# Arginine biosynthesis - Mycolicibacterium doricum
KEGG pathway mdr00220
Organism: Mycolicibacterium doricum (Prokaryotes > Bacteria > Actinomycetota > Mycolicibacterium)
Projected from a reference pathway through KEGG orthologs, so not all of it need apply to this organism.
Class: Metabolism > Amino acid metabolism

## Ornithine biosynthesis, glutamate => ornithine (module M00028, complete in this genome)
1. L-Glutamate => N-Acetyl-L-glutamate. Acetyl-CoA + L-Glutamate <=> CoA + N-Acetyl-L-glutamate (R00259, EC 2.3.1.1). Catalysed by amino-acid N-acetyltransferase: MDOR_14770; glutamate N-acetyltransferase / amino-acid N-acetyltransferase: argJ (MDOR_21710); N-acetylglutamate synthase: MDOR_02570.
2. N-Acetyl-L-glutamate => N-Acetyl-L-glutamate 5-phosphate. ATP + N-Acetyl-L-glutamate <=> ADP + N-Acetyl-L-glutamate 5-phosphate (R02649, EC 2.7.2.8). Catalysed by acetylglutamate kinase: argB (MDOR_21700).
3. N-Acetyl-L-glutamate 5-phosphate => N-Acetyl-L-glutamate 5-semialdehyde. N-Acetyl-L-glutamate 5-semialdehyde + Orthophosphate + NADP+ <=> N-Acetyl-L-glutamate 5-phosphate + NADPH + H+ (R03443, EC 1.2.1.38). Catalysed by N-acetyl-gamma-glutamyl-phosphate reductase: argC (MDOR_21720).
4. N-Acetyl-L-glutamate 5-semialdehyde => N-Acetylornithine. N-Acetylornithine + 2-Oxoglutarate <=> N-Acetyl-L-glutamate 5-semialdehyde + L-Glutamate (R02283, EC 2.6.1.11). Catalysed by acetylornithine/N-succinyldiaminopimelate aminotransferase: argD (MDOR_21690).
5. N-Acetylornithine <=> L-Ornithine. N-Acetylornithine + L-Glutamate <=> L-Ornithine + N-Acetyl-L-glutamate (R02282, EC 2.3.1.35). Catalysed by glutamate N-acetyltransferase / amino-acid N-acetyltransferase: argJ.

## Arginine biosynthesis, ornithine => arginine (module M00844, complete in this genome)
1. Carbamoyl phosphate + L-Ornithine => L-Citrulline. Carbamoyl phosphate + L-Ornithine <=> Orthophosphate + L-Citrulline (R01398, EC 2.1.3.3). Catalysed by ornithine carbamoyltransferase: argF (MDOR_21680).
2. L-Citrulline + L-Aspartate => N-(L-Arginino)succinate. ATP + L-Citrulline + L-Aspartate <=> AMP + Diphosphate + N-(L-Arginino)succinate (R01954, EC 6.3.4.5). Catalysed by argininosuccinate synthase: argG (MDOR_21660).
3. N-(L-Arginino)succinate => L-Arginine + Fumarate. N-(L-Arginino)succinate <=> Fumarate + L-Arginine (R01086, EC 4.3.2.1). Catalysed by argininosuccinate lyase: argH (MDOR_21650).

## Ornithine-ammonia cycle (module M00978, partly present)
1. Ammonia => L-Glutamine. ATP + L-Glutamate + Ammonia <=> ADP + Orthophosphate + L-Glutamine (R00253, EC 6.3.1.2). Catalysed by glutamine synthetase: MDOR_14200, glnA_1 (MDOR_20370), glnA_2 (MDOR_24310), glnA_3 (MDOR_24350), glnT (MDOR_34200).
2. L-Glutamine => Carbamoyl phosphate. 2 ATP + L-Glutamine + HCO3- + H2O <=> 2 ADP + Orthophosphate + L-Glutamate + Carbamoyl phosphate (R00575, EC 6.3.5.5). Catalysed by carbamoyl-phosphate synthase large subunit: carB (MDOR_16530); carbamoyl-phosphate synthase small subunit: carA (MDOR_16520).
3. Carbamoyl phosphate => L-Citrulline. Reaction R01398 (argF), as in step 1 of module M00844.
4. L-Citrulline => N-(L-Arginino)succinate. Reaction R01954 (argG), as in step 2 of module M00844.
5. N-(L-Arginino)succinate => L-Arginine. Reaction R01086 (argH), as in step 3 of module M00844.
6. L-Arginine => CO2 + Ammonia. Reaction R13308. No gene is listed for this step.

## Further reactions
L-Glutamate <=> Ammonia. L-Glutamate + NAD+ + H2O <=> 2-Oxoglutarate + Ammonia + NADH + H+ (R00243, EC 1.4.1.2). Catalysed by glutamate dehydrogenase: gdh (MDOR_26520).
L-Glutamate <=> Ammonia. L-Glutamate + NADP+ + H2O <=> 2-Oxoglutarate + Ammonia + NADPH + H+ (R00248, EC 1.4.1.4). Catalysed by glutamate dehydrogenase (NADP+): MDOR_30000.
L-Arginine <=> L-Citrulline. L-Arginine + H2O <=> L-Citrulline + Ammonia (R00552, EC 3.5.3.6). Catalysed by arginine deiminase: arcA (MDOR_30060).
L-Glutamine => Ammonia. L-Glutamine + H2O <=> L-Glutamate + Ammonia (R00256, EC 3.5.1.2, 6.3.5.5). Catalysed by carbamoyl-phosphate synthase large subunit: carB; carbamoyl-phosphate synthase small subunit: carA; phosphoribosylformylglycinamidine synthase subunit PurQ / glutaminase: purQ (MDOR_32070).
Urea <=> Urea-1-carboxylate. ATP + Urea + HCO3- <=> ADP + Orthophosphate + Urea-1-carboxylate (R00774, EC 6.3.4.6). Catalysed by urea/guanidine carboxylase: MDOR_12380.
Urea-1-carboxylate => CO2. Urea-1-carboxylate + H2O <=> 2 CO2 + 2 Ammonia (R00005, EC 3.5.1.54). Catalysed by allophanate hydrolase: atzF (MDOR_12390), MDOR_20430.
Urea => Ammonia + HCO3-. Urea + 2 H2O <=> HCO3- + 2 Ammonia (R13420, EC 3.5.1.5). Catalysed by urease subunit alpha: ureC_1 (MDOR_18110), ureC_2 (MDOR_20650); urease subunit beta: ureB (MDOR_20660); urease subunit gamma: ureA (MDOR_20670); urease subunit gamma/beta: MDOR_18100.
2-Oxoglutarate => L-Glutamate. L-Alanine + 2-Oxoglutarate <=> Pyruvate + L-Glutamate (R00258, EC 2.6.1.2). Catalysed by alanine-synthesizing transaminase: MDOR_01770.

## Other genes on the map
MDOR_37670: hypothetical protein

## Modules complete in this genome
Ornithine biosynthesis, glutamate => ornithine (M00028)
Arginine biosynthesis, ornithine => arginine (M00844)
